# Carbon fixation pathways in prokaryotes - Halapricum salinum
KEGG pathway hsn00720
Organism: Halapricum salinum (Prokaryotes > Archaea > Methanobacteriota > Halapricum)
The steps and any description are KEGG's general ones. This genome's genes are matched to them by orthology.
Class: Metabolism > Energy metabolism

Carbon fixation is an important pathway for autotrophs living in various environments. Plants and cyanobacteria fix CO2 as organic compounds using solar energy mainly by the reductive pentose phosphate cycle (also called Calvin cycle, Calvin-Benson cycle, or Calvin-Benson-Bassham cycle). There are, at least, five additional carbon fixation pathways known to exist in autotrophic bacteria and archaea, which differ in reducing compounds, energy source, and oxygen sensitivity of enzymes. (i) The reductive citric acid cycle (Arnon-Buchanan cycle) is found in microaerophiles and anaerobes, such as green sulfur bacteria. In one complete turn of this cycle, four molecules of CO2 are fixed by the enzymes that are sensitive to oxygen, resulting in the production of one molecule of oxaloacetate, which is itself an intermediate of the cycle. (ii) The reductive acetyl-CoA pathway (Wood-Ljungdahl pathway) is found in strictly anaerobic bacteria and archaea (Proteobacteria, Planctomycetes, Spirochaetes, and Euryarchaeota), some of which are methane-forming. A bifunctional enzyme, carbon monoxide dehydrogenase/acetyl-CoA synthase, catalyzes the reactions from CO2 to CO and from CO2 to a methyl group, and then to generate acetyl-CoA. (iii) The 3-hydroxypropionate bicycle is found in some green non-sulphur bacteria of the family Chloroflexaceae. In one complete turn of this bicycle, three molecules of bicarbonate are converted into one molecule of pyruvate. In addition, this bicycle provides the secondary benefit of useful intermediates for biosynthesis: acetyl-CoA, glyoxylate, and succinyl-CoA. (iv) The hydroxypropionate-hydroxybutyrate cycle is found in aerobic Crenarchaeota, Acidianus, Metallosphaera, and Sulfolobales. Some of the intermediates and the carboxylation reactions are the same as in the 3-hydroxypropionate bicycle. One complete turn of this cycle generates two molecules of acetyl-CoA, one of which is reutilized in the the cycle and the other is removed for cell material biosynthesis. (v) The dicarboxylate-hydroxybutyrate cycle was named after its intermediates: succinate (a kind of dicarboxylate) and hydroxybutyrate. This cycle has been found only in Ignicoccus hospitals, a strictly anaerobic hyperthermophilic archaea. Recent genome study suggests that this cycle may exist in Desulfurococcales (to which Ignicoccus belongs) and Thermoproteales (a taxon close to the origin of archaea). The first half of the cycle, from acetyl-CoA to succinate-CoA, corresponds to the reductive citric acid cycle and the latter half of the cycle, from succinate-CoA to two molecules of acetyl-CoA, corresponds to the hydroxypropionate-hydroxybutyrate cycle.

Reductive citrate cycle (Arnon-Buchanan cycle) (module M00173, partly present):
1. Acetyl-CoA => Pyruvate. 2 Reduced ferredoxin + Acetyl-CoA + CO2 + 2 H+ <=> 2 Oxidized ferredoxin + Pyruvate + CoA (R01196, EC 1.2.7.1, 1.2.7.11). Catalysed by pyruvate ferredoxin oxidoreductase alpha subunit: DV733_16630, DV733_01545; pyruvate ferredoxin oxidoreductase beta subunit: DV733_16635, DV733_01540; pyruvate ferredoxin oxidoreductase delta subunit: DV733_16625; pyruvate ferredoxin oxidoreductase gamma subunit: DV733_16620; 2-oxoglutarate/2-oxoacid ferredoxin oxidoreductase subunit alpha: DV733_15760; 2-oxoglutarate/2-oxoacid ferredoxin oxidoreductase subunit beta: DV733_15755.
2. Pyruvate => Phosphoenolpyruvate. Reaction R00199 or R00206. No gene is listed for this step.
3. Phosphoenolpyruvate => Oxaloacetate. Orthophosphate + Oxaloacetate <=> H2O + Phosphoenolpyruvate + CO2 (R00345, EC 4.1.1.31). Catalysed by phosphoenolpyruvate carboxylase: DV733_16615.
4. Oxaloacetate => (S)-Malate. (S)-Malate + NAD+ <=> Oxaloacetate + NADH + H+ (R00342, EC 1.1.1.37). Catalysed by malate dehydrogenase: DV733_08435.
5. (S)-Malate <=> Fumarate. (S)-Malate <=> Fumarate + H2O (R01082, EC 4.2.1.2). Catalysed by fumarate hydratase, class II: DV733_15505.
6. Fumarate <=> Succinate. Quinone + Succinate <=> Hydroquinone + Fumarate (R02164, EC 1.3.5.1). Catalysed by succinate dehydrogenase flavoprotein subunit: DV733_15065, DV733_06770; succinate dehydrogenase iron-sulfur subunit: DV733_15070; succinate dehydrogenase cytochrome b subunit: sdhC (DV733_15080); succinate dehydrogenase membrane anchor subunit: DV733_15075.
7. Succinate => Succinyl-CoA. ATP + Succinate + CoA <=> ADP + Orthophosphate + Succinyl-CoA (R00405, EC 6.2.1.5). Catalysed by succinyl-CoA synthetase alpha subunit: DV733_04655; succinyl-CoA synthetase beta subunit: DV733_04650.
8. Succinyl-CoA => 2-Oxoglutarate. 2 Reduced ferredoxin + Succinyl-CoA + CO2 + 2 H+ <=> 2 Oxidized ferredoxin + 2-Oxoglutarate + CoA (R01197, EC 1.2.7.11, 1.2.7.3). Catalysed by 2-oxoglutarate/2-oxoacid ferredoxin oxidoreductase subunit alpha: DV733_15760; 2-oxoglutarate/2-oxoacid ferredoxin oxidoreductase subunit beta: DV733_15755.
9. 2-Oxoglutarate => Isocitrate. Isocitrate + NADP+ <=> 2-Oxoglutarate + CO2 + NADPH + H+ (R00267, EC 1.1.1.42). Catalysed by isocitrate dehydrogenase: icd (DV733_11975).
10. Isocitrate => cis-Aconitate. Isocitrate <=> cis-Aconitate + H2O (R01900, EC 4.2.1.3). Catalysed by aconitate hydratase: DV733_01370.
11. cis-Aconitate => Citrate. Citrate <=> cis-Aconitate + H2O (R01325, EC 4.2.1.3). Catalysed by aconitate hydratase: DV733_01370.
12. Citrate => (3S)-Citryl-CoA. Reaction R01322. No gene is listed for this step.
13. (3S)-Citryl-CoA => Oxaloacetate + Acetyl-CoA. Reaction R00354. No gene is listed for this step.

Dicarboxylate-hydroxybutyrate cycle (module M00374, partly present):
1. Acetyl-CoA => Pyruvate. Reaction R01196 (DV733_16630, DV733_01545, DV733_16635, DV733_01540, DV733_16625, DV733_16620, DV733_15760, DV733_15755), as in step 1 of module M00173.
2. Pyruvate => Phosphoenolpyruvate. Reaction R00199. No gene is listed for this step.
3. Phosphoenolpyruvate => Oxaloacetate. Reaction R00345 (DV733_16615), as in step 3 of module M00173.
4. Oxaloacetate => (S)-Malate. Reaction R00342 (DV733_08435), as in step 4 of module M00173.
5. (S)-Malate <=> Fumarate. Reaction R01082 (DV733_15505), as in step 5 of module M00173.
6. Fumarate <=> Succinate. Reaction R02164 (DV733_15065, DV733_06770, DV733_15070, sdhC, DV733_15075), as in step 6 of module M00173.
7. Succinate => Succinyl-CoA. Reaction R00405 (DV733_04655, DV733_04650), as in step 7 of module M00173.
8. Succinyl-CoA => Succinate semialdehyde. Reaction R09280. No gene is listed for this step.
9. Succinate semialdehyde => 4-Hydroxybutanoic acid. Reaction R09281. No gene is listed for this step.
10. 4-Hydroxybutanoic acid => 4-Hydroxybutyryl-CoA. Reaction R09279. No gene is listed for this step.
11. 4-Hydroxybutyryl-CoA => Crotonoyl-CoA. Reaction R10782. No gene is listed for this step.
12. Crotonoyl-CoA => (S)-3-Hydroxybutanoyl-CoA. (S)-3-Hydroxybutanoyl-CoA <=> Crotonoyl-CoA + H2O (R03026, EC 4.2.1.17). Catalysed by enoyl-CoA hydratase / 3-hydroxyacyl-CoA dehydrogenase: DV733_02985.
13. (S)-3-Hydroxybutanoyl-CoA => Acetoacetyl-CoA. (S)-3-Hydroxybutanoyl-CoA + NAD+ <=> Acetoacetyl-CoA + NADH + H+ (R01975, EC 1.1.1.35). Catalysed by enoyl-CoA hydratase / 3-hydroxyacyl-CoA dehydrogenase: DV733_02985.
14. Acetoacetyl-CoA => Acetyl-CoA. 2 Acetyl-CoA <=> CoA + Acetoacetyl-CoA (R00238, EC 2.3.1.9). Catalysed by acetyl-CoA C-acetyltransferase: DV733_16910, DV733_01410.

Further reactions:
  (S)-Methylmalonyl-CoA => (R)-Methylmalonyl-CoA. (R)-Methylmalonyl-CoA <=> (S)-Methylmalonyl-CoA (R02765, EC 5.1.99.1). Catalysed by methylmalonyl-CoA/ethylmalonyl-CoA epimerase: mce (DV733_15685).
  (R)-Methylmalonyl-CoA <=> Succinyl-CoA (R00833, EC 5.4.99.2). Catalysed by methylmalonyl-CoA mutase, N-terminal domain: DV733_02210, DV733_15695; methylmalonyl-CoA mutase, C-terminal domain: DV733_14835.
  10-Formyltetrahydrofolate => 5,10-Methenyltetrahydrofolate. 5,10-Methenyltetrahydrofolate + H2O <=> 10-Formyltetrahydrofolate + H+ (R01655, EC 3.5.4.9). Catalysed by methylenetetrahydrofolate dehydrogenase (NADP+) / methenyltetrahydrofolate cyclohydrolase: DV733_13745.
  5,10-Methenyltetrahydrofolate => 5,10-Methylenetetrahydrofolate. 5,10-Methylenetetrahydrofolate + NADP+ <=> 5,10-Methenyltetrahydrofolate + NADPH (R01220, EC 1.5.1.5). Catalysed by methylenetetrahydrofolate dehydrogenase (NADP+) / methenyltetrahydrofolate cyclohydrolase: DV733_13745.
  Acetate => Acetyl-CoA. ATP + Acetate + CoA <=> AMP + Diphosphate + Acetyl-CoA (R00235, EC 6.2.1.1). Catalysed by acetyl-CoA synthetase: DV733_15245, acs (DV733_02205).

Compounds on the reference map, across all species:
CO2; Pyruvate; Acetyl-CoA; 2-Oxoglutarate; Acetate; Oxaloacetate; Succinate; Glyoxylate; Formate; Phosphoenolpyruvate; Malonyl-CoA; Succinyl-CoA; Propanoyl-CoA; Tetrahydrofolate; Fumarate; 5,10-Methylenetetrahydrofolate; (S)-Malate; Citrate; 3-Oxopropanoate; Acetyl phosphate; Succinate semialdehyde; 10-Formyltetrahydrofolate; CO; HCO3-; Isocitrate; Acetoacetyl-CoA; cis-Aconitate; 5-Methyltetrahydrofolate; 5,10-Methenyltetrahydrofolate; (3S)-Citryl-CoA; (S)-Methylmalonyl-CoA; Crotonoyl-CoA; Propenoyl-CoA; 4-Hydroxybutanoic acid; (3S)-Citramalyl-CoA; 3-Hydroxypropanoate; (S)-3-Hydroxybutanoyl-CoA; (R)-Methylmalonyl-CoA; L-Malyl-CoA; 3-Hydroxypropionyl-CoA; L-erythro-3-Methylmalyl-CoA; 2-Methylfumaryl-CoA; 4-Hydroxybutyryl-CoA; 3-Methylfumaryl-CoA

Related pathways:
  Carbon fixation by Calvin cycle
